Organism: Spirodela polyrhiza
Source: MapMan bin assignment (PLAZA 5.0)

Amylase activities (6):
Spipo22G0010700, Spipo8G0033500, Spipo11G0039200, Spipo16G0046000, Spipo3G0042000, Spipo1G0030700

Activities (2):
Spipo1G0018500, Spipo20G0022100

Plastidial glucanotransferase (1):
Spipo2G0040200

Plastidial alpha-glucan phosphorylase (1):
Spipo2G0088600

MapMan bin: Carbohydrate metabolism > starch metabolism > degradation > hydrolysis and phosphorolysis
Identifier: 3.2.3.3
Parent bin: Carbohydrate metabolism > starch metabolism > degradation
Child terms with annotated genes: Carbohydrate metabolism > starch metabolism > degradation > hydrolysis and phosphorolysis > amylase activities (6); Carbohydrate metabolism > starch metabolism > degradation > hydrolysis and phosphorolysis > starch-debranching activities (2); Carbohydrate metabolism > starch metabolism > degradation > hydrolysis and phosphorolysis > plastidial glucanotransferase (DPE1) (1); Carbohydrate metabolism > starch metabolism > degradation > hydrolysis and phosphorolysis > plastidial alpha-glucan phosphorylase (1)
